POLD3: predicted functional interactions
Reactome functional interaction network. Organism: Homo sapiens.

POLD3 has a predicted functional interaction (classifier score) with HUS1 (0.92), MCM10 (0.88), MCM3 (0.91), POLE (0.94), POLE2 (0.89), POLE3 (0.89), RFWD3 (0.90), RPA4 (0.89), SPRTN (0.89), SSRP1 (0.88), TIMELESS (0.94), USP1 (0.89).